# Valine, leucine and isoleucine degradation - Pseudomonas nitroreducens
KEGG pathway pnt00280
Organism: Pseudomonas nitroreducens (Prokaryotes > Bacteria > other Gammaproteobacteria > Pseudomonas)
The steps and any description are KEGG's general ones. This genome's genes are matched to them by orthology.
Class: Metabolism > Amino acid metabolism

## Leucine degradation, leucine => acetoacetate + acetyl-CoA (module M00036, complete in this genome)
(1) L-Leucine <=> 4-Methyl-2-oxopentanoate. L-Leucine + 2-Oxoglutarate <=> 4-Methyl-2-oxopentanoate + L-Glutamate (R01090, EC 2.6.1.42). Catalysed by branched-chain amino acid aminotransferase: G5B91_04075.
(2) 4-Methyl-2-oxopentanoate + Enzyme N6-(lipoyl)lysine => [Dihydrolipoyllysine-residue (2-methylpropanoyl)transferase] S-(3-methylbutanoyl)dihydrolipoyllysine. 4-Methyl-2-oxopentanoate + Thiamin diphosphate <=> 3-Methyl-1-hydroxybutyl-ThPP + CO2 (R07601, EC 1.2.4.4). Catalysed by 2-oxoisovalerate dehydrogenase E1 component subunit alpha: G5B91_16165; 2-oxoisovalerate dehydrogenase E1 component subunit beta: G5B91_16160. Then: 3-Methyl-1-hydroxybutyl-ThPP + Enzyme N6-(lipoyl)lysine <=> [Dihydrolipoyllysine-residue (2-methylpropanoyl)transferase] S-(3-methylbutanoyl)dihydrolipoyllysine + Thiamin diphosphate (R07602, EC 1.2.4.4). Catalysed by 2-oxoisovalerate dehydrogenase E1 component subunit alpha: G5B91_16165; 2-oxoisovalerate dehydrogenase E1 component subunit beta: G5B91_16160.
(3) [Dihydrolipoyllysine-residue (2-methylpropanoyl)transferase] S-(3-methylbutanoyl)dihydrolipoyllysine => 3-Methylbutanoyl-CoA + Enzyme N6-(dihydrolipoyl)lysine. 3-Methylbutanoyl-CoA + Enzyme N6-(dihydrolipoyl)lysine <=> CoA + [Dihydrolipoyllysine-residue (2-methylpropanoyl)transferase] S-(3-methylbutanoyl)dihydrolipoyllysine (R04097, EC 2.3.1.168). Catalysed by 2-oxoisovalerate dehydrogenase E2 component (dihydrolipoyl transacylase): G5B91_16155.
(4) Enzyme N6-(dihydrolipoyl)lysine => Enzyme N6-(lipoyl)lysine. Enzyme N6-(dihydrolipoyl)lysine + NAD+ <=> Enzyme N6-(lipoyl)lysine + NADH + H+ (R07618, EC 1.8.1.4). Catalysed by dihydrolipoyl dehydrogenase: lpdA (G5B91_12815), lpdA (G5B91_13520), lpdA (G5B91_16150).
(5) From the product of step 3: 3-Methylbutanoyl-CoA => 3-Methylcrotonyl-CoA. 3-Methylbutanoyl-CoA + FAD <=> 3-Methylcrotonyl-CoA + FADH2 (R04095, EC 1.3.8.4, 1.3.8.7). Catalysed by acyl-CoA dehydrogenase: G5B91_13265, G5B91_15085, G5B91_16305, G5B91_20450, G5B91_27550, G5B91_27605, G5B91_29660, G5B91_32215; isovaleryl-CoA dehydrogenase: G5B91_13050.
(6) 3-Methylcrotonyl-CoA => 3-Methylglutaconyl-CoA. ATP + 3-Methylcrotonyl-CoA + HCO3- <=> ADP + Orthophosphate + 3-Methylglutaconyl-CoA (R04138, EC 6.4.1.4). Catalysed by 3-methylcrotonyl-CoA carboxylase alpha subunit: G5B91_13035; 3-methylcrotonyl-CoA carboxylase beta subunit: G5B91_13045.
(7) 3-Methylglutaconyl-CoA <=> (S)-3-Hydroxy-3-methylglutaryl-CoA. (S)-3-Hydroxy-3-methylglutaryl-CoA <=> 3-Methylglutaconyl-CoA + H2O (R02085, EC 4.2.1.18). Catalysed by methylglutaconyl-CoA hydratase: G5B91_13040.
(8) (S)-3-Hydroxy-3-methylglutaryl-CoA => Acetoacetate. (S)-3-Hydroxy-3-methylglutaryl-CoA <=> Acetyl-CoA + Acetoacetate (R01360, EC 4.1.3.4). Catalysed by hydroxymethylglutaryl-CoA lyase: G5B91_13030.

## Further reactions
L-Leucine <=> 4-Methyl-2-oxopentanoate. L-Leucine + H2O + NAD+ <=> 4-Methyl-2-oxopentanoate + Ammonia + NADH + H+ (R01088, EC 1.4.1.9). Catalysed by leucine dehydrogenase: G5B91_26365.
3-Methyl-2-oxobutanoic acid + Thiamin diphosphate => 2-Methyl-1-hydroxypropyl-ThPP. 3-Methyl-2-oxobutanoic acid + Thiamin diphosphate <=> 2-Methyl-1-hydroxypropyl-ThPP + CO2 (R07599, EC 1.2.4.4). Catalysed by 2-oxoisovalerate dehydrogenase E1 component subunit alpha: G5B91_16165; 2-oxoisovalerate dehydrogenase E1 component subunit beta: G5B91_16160.
2-Methyl-1-hydroxypropyl-ThPP + Enzyme N6-(lipoyl)lysine <=> [Dihydrolipoyllysine-residue (2-methylpropanoyl)transferase] S-(2-methylpropanoyl)dihydrolipoyllysine + Thiamin diphosphate (R07600, EC 1.2.4.4). Catalysed by 2-oxoisovalerate dehydrogenase E1 component subunit alpha: G5B91_16165; 2-oxoisovalerate dehydrogenase E1 component subunit beta: G5B91_16160.
(S)-3-Methyl-2-oxopentanoic acid + Thiamin diphosphate => 2-Methyl-1-hydroxybutyl-ThPP. (S)-3-Methyl-2-oxopentanoic acid + Thiamin diphosphate <=> 2-Methyl-1-hydroxybutyl-ThPP + CO2 (R07603, EC 1.2.4.4). Catalysed by 2-oxoisovalerate dehydrogenase E1 component subunit alpha: G5B91_16165; 2-oxoisovalerate dehydrogenase E1 component subunit beta: G5B91_16160.
Enzyme N6-(lipoyl)lysine + 2-Methyl-1-hydroxybutyl-ThPP => [Dihydrolipoyllysine-residue (2-methylpropanoyl)transferase] S-(2-methylbutanoyl)dihydrolipoyllysine + Thiamin diphosphate. 2-Methyl-1-hydroxybutyl-ThPP + Enzyme N6-(lipoyl)lysine <=> [Dihydrolipoyllysine-residue (2-methylpropanoyl)transferase] S-(2-methylbutanoyl)dihydrolipoyllysine + Thiamin diphosphate (R07604, EC 1.2.4.4). Catalysed by 2-oxoisovalerate dehydrogenase E1 component subunit alpha: G5B91_16165; 2-oxoisovalerate dehydrogenase E1 component subunit beta: G5B91_16160.
[Dihydrolipoyllysine-residue (2-methylpropanoyl)transferase] S-(2-methylbutanoyl)dihydrolipoyllysine => (S)-2-Methylbutanoyl-CoA + Enzyme N6-(dihydrolipoyl)lysine. (S)-2-Methylbutanoyl-CoA + Enzyme N6-(dihydrolipoyl)lysine <=> CoA + [Dihydrolipoyllysine-residue (2-methylpropanoyl)transferase] S-(2-methylbutanoyl)dihydrolipoyllysine (R03174, EC 2.3.1.168). Catalysed by 2-oxoisovalerate dehydrogenase E2 component (dihydrolipoyl transacylase): G5B91_16155.
(S)-2-Methylbutanoyl-CoA => 2-Methylbut-2-enoyl-CoA. (S)-2-Methylbutanoyl-CoA + Acceptor <=> 2-Methylbut-2-enoyl-CoA + Reduced acceptor (R03172, EC 1.3.8.1, 1.3.8.7). Catalysed by butyryl-CoA dehydrogenase: G5B91_13255; acyl-CoA dehydrogenase: G5B91_13265, G5B91_15085, G5B91_16305, G5B91_20450, G5B91_27550, G5B91_27605, G5B91_29660, G5B91_32215.
2-Methylbut-2-enoyl-CoA => (2S,3S)-3-Hydroxy-2-methylbutanoyl-CoA. (2S,3S)-3-Hydroxy-2-methylbutanoyl-CoA <=> 2-Methylbut-2-enoyl-CoA + H2O (R04204, EC 4.2.1.17). Catalysed by enoyl-CoA hydratase: G5B91_15675, G5B91_17185; 3-hydroxyacyl-CoA dehydrogenase / enoyl-CoA hydratase / 3-hydroxybutyryl-CoA epimerase: G5B91_11705; 3-hydroxyacyl-CoA dehydrogenase / enoyl-CoA hydratase / 3-hydroxybutyryl-CoA epimerase / enoyl-CoA isomerase: fadB (G5B91_22025).
(2S,3S)-3-Hydroxy-2-methylbutanoyl-CoA <=> 2-Methylacetoacetyl-CoA. (2S,3S)-3-Hydroxy-2-methylbutanoyl-CoA + NAD+ <=> 2-Methylacetoacetyl-CoA + NADH + H+ (R04203, EC 1.1.1.35). Catalysed by 3-hydroxyacyl-CoA dehydrogenase / enoyl-CoA hydratase / 3-hydroxybutyryl-CoA epimerase: G5B91_11705; 3-hydroxyacyl-CoA dehydrogenase / enoyl-CoA hydratase / 3-hydroxybutyryl-CoA epimerase / enoyl-CoA isomerase: fadB.
2-Methylacetoacetyl-CoA => Propanoyl-CoA + Acetyl-CoA. Propanoyl-CoA + Acetyl-CoA <=> CoA + 2-Methylacetoacetyl-CoA (R00927, EC 2.3.1.16). Catalysed by acetyl-CoA acyltransferase: G5B91_06910, G5B91_09780, fadA (G5B91_22020), G5B91_27325.
Acetyl-CoA <=> Acetoacetyl-CoA. 2 Acetyl-CoA <=> CoA + Acetoacetyl-CoA (R00238, EC 2.3.1.16, 2.3.1.9). Catalysed by acetyl-CoA C-acetyltransferase: G5B91_06910, G5B91_27325, G5B91_07220, G5B91_11700, G5B91_13250, G5B91_15050, G5B91_17125, G5B91_26620, G5B91_28055, G5B91_28660; acetyl-CoA acyltransferase: G5B91_06910, G5B91_09780, fadA, G5B91_27325.
[Dihydrolipoyllysine-residue (2-methylpropanoyl)transferase] S-(2-methylpropanoyl)dihydrolipoyllysine => 2-Methylpropanoyl-CoA + Enzyme N6-(dihydrolipoyl)lysine. 2-Methylpropanoyl-CoA + Enzyme N6-(dihydrolipoyl)lysine <=> CoA + [Dihydrolipoyllysine-residue (2-methylpropanoyl)transferase] S-(2-methylpropanoyl)dihydrolipoyllysine (R02662, EC 2.3.1.168). Catalysed by 2-oxoisovalerate dehydrogenase E2 component (dihydrolipoyl transacylase): G5B91_16155.
2-Methylpropanoyl-CoA => 2-Methylprop-2-enoyl-CoA. 2-Methylpropanoyl-CoA + Acceptor <=> 2-Methylprop-2-enoyl-CoA + Reduced acceptor (R02661, EC 1.3.8.1, 1.3.8.7). Catalysed by butyryl-CoA dehydrogenase: G5B91_13255; acyl-CoA dehydrogenase: G5B91_13265, G5B91_15085, G5B91_16305, G5B91_20450, G5B91_27550, G5B91_27605, G5B91_29660, G5B91_32215.
2-Methylprop-2-enoyl-CoA => (S)-3-Hydroxyisobutyryl-CoA. 2-Methylprop-2-enoyl-CoA + H2O <=> (S)-3-Hydroxyisobutyryl-CoA (R04224, EC 4.2.1.17). Catalysed by enoyl-CoA hydratase: G5B91_15675, G5B91_17185; 3-hydroxyacyl-CoA dehydrogenase / enoyl-CoA hydratase / 3-hydroxybutyryl-CoA epimerase: G5B91_11705; 3-hydroxyacyl-CoA dehydrogenase / enoyl-CoA hydratase / 3-hydroxybutyryl-CoA epimerase / enoyl-CoA isomerase: fadB.
(S)-3-Hydroxyisobutyrate <=> (S)-Methylmalonate semialdehyde. (S)-3-Hydroxyisobutyrate + NAD+ <=> (S)-Methylmalonate semialdehyde + NADH + H+ (R05066, EC 1.1.1.31). Catalysed by 3-hydroxyisobutyrate dehydrogenase: mmsB (G5B91_17360).
(S)-Methylmalonate semialdehyde => Methylmalonate. (S)-Methylmalonate semialdehyde + NAD+ + H2O <=> Methylmalonate + NADH + H+ (R03869, EC 1.2.1.3). Catalysed by aldehyde dehydrogenase (NAD+): G5B91_06735, G5B91_23065, G5B91_27480, G5B91_32195.
Methylmalonate => (R)-Methylmalonyl-CoA. Methylmalonate + CoA + ATP <=> (R)-Methylmalonyl-CoA + AMP + Diphosphate (R03383, EC 6.2.1.-). Catalysed by malonyl-CoA/methylmalonyl-CoA synthetase: G5B91_01935.
3-Methylcrotonyl-CoA <=> 3-Hydroxyisovaleryl-CoA. 3-Hydroxyisovaleryl-CoA <=> 3-Methylcrotonyl-CoA + H2O (R04137, EC 4.2.1.17). Catalysed by enoyl-CoA hydratase: G5B91_15675, G5B91_17185; 3-hydroxyacyl-CoA dehydrogenase / enoyl-CoA hydratase / 3-hydroxybutyryl-CoA epimerase: G5B91_11705; 3-hydroxyacyl-CoA dehydrogenase / enoyl-CoA hydratase / 3-hydroxybutyryl-CoA epimerase / enoyl-CoA isomerase: fadB.
Acetoacetate <=> Acetoacetyl-CoA. Succinyl-CoA + Acetoacetate <=> Succinate + Acetoacetyl-CoA (R00410, EC 2.8.3.5). Catalysed by 3-oxoacid CoA-transferase subunit A: G5B91_17135; 3-oxoacid CoA-transferase subunit B: G5B91_17130.
Acetoacetate => Acetoacetyl-CoA. ATP + Acetoacetate + CoA <=> AMP + Diphosphate + Acetoacetyl-CoA (R01357, EC 6.2.1.16). Catalysed by acetoacetyl-CoA synthetase: G5B91_13005.
L-Valine <=> 3-Methyl-2-oxobutanoic acid. L-Valine + 2-Oxoglutarate <=> 3-Methyl-2-oxobutanoic acid + L-Glutamate (R01214, EC 2.6.1.42). Catalysed by branched-chain amino acid aminotransferase: G5B91_04075.
L-Valine <=> 3-Methyl-2-oxobutanoic acid. L-Valine + H2O + NAD+ <=> 3-Methyl-2-oxobutanoic acid + Ammonia + NADH + H+ (R01434, EC 1.4.1.9). Catalysed by leucine dehydrogenase: G5B91_26365.
2-Methyl-3-oxopropanoate => Propanoyl-CoA. 2-Methyl-3-oxopropanoate + CoA + NAD+ <=> Propanoyl-CoA + CO2 + NADH + H+ (R00922, EC 1.2.1.27). Catalysed by malonate-semialdehyde dehydrogenase (acetylating) / methylmalonate-semialdehyde dehydrogenase: G5B91_00695, G5B91_17355.
L-Isoleucine <=> (S)-3-Methyl-2-oxopentanoic acid. L-Isoleucine + 2-Oxoglutarate <=> (S)-3-Methyl-2-oxopentanoic acid + L-Glutamate (R02199, EC 2.6.1.42). Catalysed by branched-chain amino acid aminotransferase: G5B91_04075.
L-3-Aminoisobutanoate <=> (S)-Methylmalonate semialdehyde. L-Alanine + (S)-Methylmalonate semialdehyde <=> Pyruvate + L-3-Aminoisobutanoate (R04187, EC 2.6.1.18). Catalysed by beta-alanine--pyruvate transaminase: G5B91_00685.

## Modules complete in this genome
Leucine degradation, leucine => acetoacetate + acetyl-CoA (M00036)
